Sec pathway in Dehalobacter CF

Genome GCF_000305815.1 (Clostridia); 7 of 9 orthologous groups present.

- SecA, Preprotein translocase subunit SecA (COG0653): DCF50_RS14075 (WP_015044891.1, 836 aa), DCF50_RS14415 (WP_015044957.1, 774 aa)
- SecE, Preprotein translocase subunit SecE (COG0690): DCF50_RS09330 (WP_015043956.1, 83 aa)
- SecG, Protein translocase subunit SecG (COG1314): DCF50_RS13925 (WP_015044857.1, 76 aa)
- SecY, Preprotein translocase subunit SecY (COG0201): DCF50_RS09165 (WP_015043923.1, 429 aa)
- Srp, Signal recognition particle GTPase Srp/Ffh (COG0541): DCF50_RS10660 (WP_034378608.1, 460 aa)
- FtsY, Signal recognition particle GTPase FtsY (COG0552): DCF50_RS10690 (WP_015044194.1, 308 aa)
- YidC, Membrane protein insertase Oxa1/YidC/SpoIIIJ (COG0706): DCF50_RS02890 (WP_015042601.1, 216 aa), DCF50_RS14715 (WP_015045012.1, 239 aa)
Not found in this genome: SecB (COG1952), Oxa1 (COG1422)
